# Phytohormone action > abscisic acid > biosynthesis > neoxanthin synthase (ABA4)

Organism: Populus trichocarpa
Source: MapMan bin assignment (PLAZA 5.0)

Genes assigned to this bin (2):
- Potri.017G114900
- LOC7477427 (protein ABA DEFICIENT 4, chloroplastic)

Identifier: 11.1.1.2
Parent bin: Phytohormone action > abscisic acid > biosynthesis
